# Glycerophospholipid metabolism - Rouxiella badensis subsp. acadiensis
KEGG pathway rbad00564
Organism: Rouxiella badensis subsp. acadiensis (Prokaryotes > Bacteria > Enterobacteria > Rouxiella)
Derived from the reference map by orthology, which does not show that the pathway is active here.
Class: Metabolism > Lipid metabolism

[Phosphatidylethanolamine (PE) biosynthesis, PA => PS => PE (module M00093, complete in this genome)]
1. Phosphatidate => CDP-diacylglycerol. CTP + Phosphatidate <=> Diphosphate + CDP-diacylglycerol (R01799, EC 2.7.7.41). Catalysed by phosphatidate cytidylyltransferase: cdsA (H2866_03870).
2. CDP-diacylglycerol => Phosphatidylserine. CDP-diacylglycerol + L-Serine <=> CMP + Phosphatidylserine (R01800, EC 2.7.8.8). Catalysed by CDP-diacylglycerol---serine O-phosphatidyltransferase: pssA (H2866_11870).
3. Phosphatidylserine => Phosphatidylethanolamine. Phosphatidylserine <=> Phosphatidylethanolamine + CO2 (R02055, EC 4.1.1.65). Catalysed by phosphatidylserine decarboxylase: psd (H2866_06135).

[Further reactions]
  1,2-Diacyl-sn-glycerol => Phosphatidate. ATP + 1,2-Diacyl-sn-glycerol <=> ADP + Phosphatidate (R02240, EC 2.7.1.107). Catalysed by diacylglycerol kinase (ATP): H2866_09655.
  Phosphatidylcholine => 1-Acyl-sn-glycero-3-phosphocholine. Phosphatidylcholine + H2O <=> 1-Acyl-sn-glycero-3-phosphocholine + Fatty acid (R01315, EC 3.1.1.4). Catalysed by phospholipase A1/A2: pldA (H2866_09060).
  Phosphatidylcholine => 2-Acyl-sn-glycero-3-phosphocholine. Phosphatidylcholine + H2O <=> 2-Acyl-sn-glycero-3-phosphocholine + Fatty acid (R01316, EC 3.1.1.32). Catalysed by phospholipase A1/A2: pldA.
  sn-Glycero-3-phosphocholine => sn-Glycerol 3-phosphate + Choline. sn-Glycero-3-phosphocholine + H2O <=> Choline + sn-Glycerol 3-phosphate (R01030, EC 3.1.4.46). Catalysed by glycerophosphoryl diester phosphodiesterase: ugpQ (H2866_09200), H2866_09860.
  sn-Glycerol 3-phosphate <=> Glycerone phosphate. sn-Glycerol 3-phosphate + NAD+ <=> Glycerone phosphate + NADH + H+ (R00842, EC 1.1.1.94). Catalysed by glycerol-3-phosphate dehydrogenase (NAD(P)+): gpsA (H2866_08550).
  1-Acyl-sn-glycerol 3-phosphate => Phosphatidate. Phosphatidate + CoA <=> 1-Acyl-sn-glycerol 3-phosphate + Acyl-CoA (R02241, EC 2.3.1.51). Catalysed by 1-acyl-sn-glycerol-3-phosphate acyltransferase: H2866_05225.
  sn-Glycerol 3-phosphate <=> Glycerone phosphate. sn-Glycerol 3-phosphate + NADP+ <=> Glycerone phosphate + NADPH + H+ (R00844, EC 1.1.1.94). Catalysed by glycerol-3-phosphate dehydrogenase (NAD(P)+): gpsA.
  sn-Glycerol 3-phosphate <=> Glycerone phosphate. sn-Glycerol 3-phosphate + FAD <=> Glycerone phosphate + FADH2 (R00848, EC 1.1.5.3). Catalysed by glycerol-3-phosphate dehydrogenase: glpD (H2866_06980), H2866_16940.
  sn-Glycerol 3-phosphate => 1-Acyl-sn-glycerol 3-phosphate. sn-Glycerol 3-phosphate + Acyl-CoA <=> 1-Acyl-sn-glycerol 3-phosphate + CoA (R00851, EC 2.3.1.15). Catalysed by glycerol-3-phosphate O-acyltransferase: plsB (H2866_09650).
  sn-Glycerol 3-phosphate => 1-Acyl-sn-glycerol 3-phosphate. Acyl phosphate + sn-Glycerol 3-phosphate <=> 1-Acyl-sn-glycerol 3-phosphate + Orthophosphate (R12241, EC 2.3.1.275). Catalysed by acyl phosphate:glycerol-3-phosphate acyltransferase: plsY (H2866_05340).
  Phosphatidylserine => 2-Acyl-sn-glycero-3-phosphoserine. Phosphatidylserine + H2O <=> 2-Acyl-sn-glycero-3-phosphoserine + Fatty acid (R04034, EC 3.1.1.32). Catalysed by phospholipase A1/A2: pldA.
  Ethanolamine <=> Acetaldehyde. Ethanolamine <=> Acetaldehyde + Ammonia (R00749, EC 4.3.1.7). Catalysed by ethanolamine ammonia-lyase large subunit: H2866_02065; ethanolamine ammonia-lyase small subunit: eutC (H2866_02060).
  Phosphatidylethanolamine => 1-Acyl-sn-glycero-3-phosphoethanolamine. Phosphatidylethanolamine + H2O <=> 1-Acyl-sn-glycero-3-phosphoethanolamine + Fatty acid (R02053, EC 3.1.1.4). Catalysed by phospholipase A1/A2: pldA.
  sn-Glycero-3-phosphoethanolamine => Ethanolamine + sn-Glycerol 3-phosphate. sn-Glycero-3-phosphoethanolamine + H2O <=> Ethanolamine + sn-Glycerol 3-phosphate (R01470, EC 3.1.4.46). Catalysed by glycerophosphoryl diester phosphodiesterase: ugpQ, H2866_09860.
  Phosphatidylethanolamine => 2-Acyl-sn-glycero-3-phosphoethanolamine. Phosphatidylethanolamine + H2O <=> 2-Acyl-sn-glycero-3-phosphoethanolamine + Fatty acid (R02054, EC 3.1.1.32). Catalysed by phospholipase A1/A2: pldA.
  2-Acyl-sn-glycero-3-phosphoethanolamine => Phosphatidylethanolamine. Acyl-[acyl-carrier protein] + 2-Acyl-sn-glycero-3-phosphoethanolamine <=> Acyl-carrier protein + Phosphatidylethanolamine (R04864, EC 2.3.1.40). Catalysed by acyl-[acyl-carrier-protein]-phospholipid O-acyltransferase / long-chain-fatty-acid--[acyl-carrier-protein] ligase: aas (H2866_04110).
  CDP-diacylglycerol => Phosphatidate. CDP-diacylglycerol + H2O <=> CMP + Phosphatidate (R01797, EC 3.6.1.26). Catalysed by CDP-diacylglycerol pyrophosphatase: H2866_07425.
  CDP-diacylglycerol => Phosphatidylglycerophosphate. CDP-diacylglycerol + sn-Glycerol 3-phosphate <=> CMP + Phosphatidylglycerophosphate (R01801, EC 2.7.8.5). Catalysed by CDP-diacylglycerol---glycerol-3-phosphate 3-phosphatidyltransferase: pgsA (H2866_14965).
  Phosphatidylglycerophosphate => Phosphatidylglycerol. Phosphatidylglycerophosphate + H2O <=> Phosphatidylglycerol + Orthophosphate (R02029, EC 3.1.3.27). Catalysed by phosphatidylglycerophosphatase A: pgpA (H2866_12530); phosphatidylglycerophosphatase B: pgpB (H2866_16510); phosphatidylglycerophosphatase C: aphA (H2866_12280).

[Other genes on the map]
  pldB (H2866_09080): lysophospholipase L2 [K01048; EC 3.1.1.5]

[Modules complete in this genome]
  Phosphatidylethanolamine (PE) biosynthesis, PA => PS => PE (M00093)
